Organism: Schizosaccharomyces pombe

Inferred computationally, by protein orthology, from the curated human pathway; names of forms and residue numbers follow that pathway's proteins.

Steps, following the curated links (steps without a link are placed after those that make their inputs):

(1) ADRM1 binds 26S proteasome
rpn1301 + 26S proteasome => ADRM1:26S proteasome
Location: cytosol
Where:
  26S proteasome = complex of 20S core particle, 19S regulatory particle
  20S core particle = complex of 2 20S CP inner ring, 2 20S CP outer ring
  20S CP inner ring = complex of pam1(29-241), pup3, PSMB2 (SPAC31A2.04c), pup1(44-277), pre3(35-239), PSMB4 (SPBC577.10), pts1(60-263)
  20S CP outer ring = complex of PSMA1 (SPAC6G10.04c), pre8, pre10, PSMA4 (SPAC13C5.01c), pre6, pup2, PSMA6 (SPBC646.16)
  19S regulatory particle = complex of 19S RP lid, 19S RP base
  19S RP lid = complex of rpn12, 19S RP lid particle 2
  19S RP lid particle 2 = complex of 19S RP Lid Module 1, 19S RP lid particle 3
  19S RP Lid Module 1 = complex of rpn6, PSMD7:PSMD12:PSMD13:PSMD14
  PSMD7:PSMD12:PSMD13:PSMD14 = complex of Homologues of PSMD12, rpn8, rpn9, PSMD14 (rpn11)
  Homologues of PSMD12 = any of rpn501, rpn502
  19S RP lid particle 3 = complex of rpn7, Ghost homologue of SEM1, rpn3
  19S RP base = complex of rpn1301, PSMC3:PSMC6, PSMC2:PSMC1:PSMD2, PSMC4:PSMC5, rpn2
  PSMC3:PSMC6 = complex of PSMC6 (rpt4), PSMC3 (tbp1)
  PSMC2:PSMC1:PSMD2 = complex of PSMC2:PSMC1, rpn1
  PSMC2:PSMC1 = complex of PSMC2 (rpt1), PSMC1 (mts2)
  PSMC4:PSMC5 = complex of PSMC5 (let1), PSMC4 (rpt3)
  ADRM1:26S proteasome = complex of rpn1301, 26S proteasome
PMID: 18497827, 19489724, 18497817
Next: step 2
Leads on, in another pathway, to: ADRM1:26S proteaseome binds USP14

(2) ADRM1:26S proteaseome binds UCHL5
uch2 + ADRM1:26S proteasome => ADRM1:26S proteasome:UCHL5
Location: cytosol
Where:
  ADRM1:26S proteasome:UCHL5 = complex of uch2, ADRM1:26S proteasome
PMID: 9034192, 24752541, 16990800, 17139257

(3) UCHL3, SENP8 cleave NEDD8
H2O + UCHL3,SENP8:NEDD8(1-88) => UCHL3,SENP8:NEDD8 + ubl1(77-81)
Location: cytosol
Catalysed by: UCHL3,SENP8:NEDD8(1-88), deNEDDylase activity (active unit: UCHL3,SENP8)
Where:
  UCHL3,SENP8:NEDD8(1-88) = complex of UCHL3,SENP8, ubl1(1-81)
  UCHL3,SENP8 = any of uch1, nep1
  UCHL3,SENP8:NEDD8 = complex of UCHL3,SENP8, ubl1(1-76)
PMID: 18782863, 9790970, 10713173
Leads on, in another pathway, to: Release of mature NEDD8

Participating genes (36): SPAC13C5.01c, SPAC31A2.04c, SPAC6G10.04c, SPBC577.10, SPBC646.16, let1, mts2, nep1, pam1, pre10, pre3, pre6, pre8, pts1, pup1, pup2, pup3, rpn1, rpn11, rpn12, rpn1301, rpn2, rpn3, rpn501, rpn502, rpn6, rpn7, rpn8, rpn9, rpt1, rpt3, rpt4, tbp1, ubl1, uch1, uch2

These steps make up the pathway: UCH proteinases
Reactome R-SPO-5689603

Part of: Deubiquitination

PMID: 19188440, 9034192, 19243136, 16325574, 9521656